Menaquinone biosynthesis in Humibacter BT305

Genome GCA_003347035.1 (Actinomycetota); 8 of 12 orthologous groups present.

- MenF, Isochorismate synthase (COG1169; EC 5.4.4.2): DVJ78_06450 (AXH37205.1, 373 aa)
- MenD, 2-succinyl-5-enolpyruvyl-6-hydroxy-3-cyclohexene-1-carboxylate synthase (COG1165; EC 2.2.1.9): DVJ78_17395 (AXH36952.1, 584 aa)
- MenH, 2-succinyl-6-hydroxy-2,4-cyclohexadiene-1-carboxylate synthase (COG0596; EC 4.2.99.20): DVJ78_00590 (AXH34134.1, 279 aa), DVJ78_00850 (AXH34178.1, 493 aa), DVJ78_01505 (AXH37085.1, 245 aa), DVJ78_03440 (AXH34593.1, 237 aa), DVJ78_04105 (AXH34703.1, 289 aa), DVJ78_05125 (AXH34872.1, 289 aa), DVJ78_05180 (AXH34883.1, 320 aa), DVJ78_06065 (AXH35036.1, 232 aa), DVJ78_06580 (AXH37211.1, 301 aa), DVJ78_06780 (AXH35148.1, 361 aa), DVJ78_06785 (AXH35149.1, 299 aa), DVJ78_07150 (AXH35210.1, 163 aa), DVJ78_08190 (AXH35391.1, 275 aa), DVJ78_08770 (AXH35489.1, 237 aa), DVJ78_11940 (AXH36028.1, 327 aa), DVJ78_12605 (AXH36144.1, 259 aa), DVJ78_15360 (AXH37398.1, 217 aa), DVJ78_16550 (AXH36805.1, 306 aa), DVJ78_17270 (AXH36930.1, 325 aa)
- MenE/FadK, O-succinylbenzoic acid-CoA ligase (COG0318; EC 6.2.1.26): DVJ78_03000 (AXH34521.1, 1338 aa), DVJ78_06800 (AXH35152.1, 450 aa), DVJ78_08815 (AXH35494.1, 562 aa), DVJ78_14415 (AXH36449.1, 526 aa), DVJ78_15065 (AXH36557.1, 563 aa), DVJ78_17415 (AXH36956.1, 440 aa), DVJ78_17975 (AXH37564.1, 126 aa)
- MenB, 1,4-dihydroxy-2-naphthoyl-CoA synthase (COG0447; EC 4.1.3.36): DVJ78_17420 (AXH36957.1, 305 aa)
- FadM, 1,4-dihydroxy-2-naphthoyl-CoA hydrolase (COG0824; EC 3.1.2.28): DVJ78_06000 (AXH37191.1, 184 aa), DVJ78_14515 (AXH36466.1, 158 aa)
- MenA, 1,4-dihydroxy-2-naphthoate polyprenyltransferase (COG1575; EC 2.5.1.74): DVJ78_17410 (AXH36955.1, 342 aa)
- Add, 6-amino-6-deoxyfutalosine deaminase (COG1816; EC 3.5.4.40): DVJ78_05265 (AXH34899.1, 396 aa), DVJ78_07795 (AXH35320.1, 373 aa)
Not found in this genome: MenC (COG1441), MqnA (COG1427), MtnN (COG0775), MqnD (COG2107)
